# Protein homeostasis > ubiquitin-proteasome system > N-degron pathways > Ac/N-degron pathway > Doa10 E3 ubiquitin ligase complex > E2 ubiquitin-conjugating component Ubc32

Organism: Ananas comosus
Source: MapMan bin assignment (PLAZA 5.0)

Genes assigned to this bin (2):
- LOC109720534 (ubiquitin-conjugating enzyme E2 32)
- Aco013710

Identifier: 19.2.1.1.1.2
Parent bin: Protein homeostasis > ubiquitin-proteasome system > N-degron pathways > Ac/N-degron pathway > Doa10 E3 ubiquitin ligase complex
